Tyrosine metabolism - Algibacter luteus
KEGG pathway alut00350
Organism: Algibacter luteus (Prokaryotes > Bacteria > Bacteroidota > Algibacter)
Derived from the reference map by orthology, which does not show that the pathway is active here.
Only part of this genome's gene assignments is listed here.
Class: Metabolism > Amino acid metabolism

[Tyrosine degradation, tyrosine => homogentisate (module M00044, partly present)]
(1) L-Tyrosine <=> 3-(4-Hydroxyphenyl)pyruvate. L-Tyrosine + 2-Oxoglutarate <=> 3-(4-Hydroxyphenyl)pyruvate + L-Glutamate (R00734, EC 2.6.1.1, 2.6.1.9). Catalysed by aspartate aminotransferase: O5O44_13080, O5O44_13395; histidinol-phosphate aminotransferase: hisC (O5O44_09475).
(2) 3-(4-Hydroxyphenyl)pyruvate => Homogentisate. 3-(4-Hydroxyphenyl)pyruvate + Oxygen <=> Homogentisate + CO2 (R02521, EC 1.13.11.27). Catalysed by 4-hydroxyphenylpyruvate dioxygenase: hppD (O5O44_02515).
(3) Homogentisate => 4-Maleylacetoacetate. Homogentisate + Oxygen <=> 4-Maleylacetoacetate (R02519, EC 1.13.11.5). Catalysed by homogentisate 1,2-dioxygenase: O5O44_02510.
(4) 4-Maleylacetoacetate => 4-Fumarylacetoacetate. Reaction R03181.
(5) 4-Fumarylacetoacetate => Acetoacetate + Fumarate. Acetoacetate + Fumarate <=> 4-Fumarylacetoacetate + H2O (R01364, EC 3.7.1.2). Catalysed by fumarylacetoacetase: fahA (O5O44_08525).

[Further reactions]
  3,4-Dihydroxyphenylethyleneglycol <=> 3,4-Dihydroxymandelaldehyde. 3,4-Dihydroxyphenylethyleneglycol + NAD+ <=> 3,4-Dihydroxymandelaldehyde + NADH + H+ (R04880, EC 1.1.1.1). Catalysed by alcohol dehydrogenase: O5O44_12465.
